EMBL GEMs Nisaea denitrificans DSM 18348: Nitrogen metabolism
Organism: Nisaea denitrificans DSM 18348
10 reactions and 13 genes.
The model file names no subsystems; reactions are grouped by the subsystem or pathway that their identifiers have in BiGG, VMH, KEGG or MetaCyc, so a group may be only a fragment of its pathway.

reaction | equation | compartment | EC | gene rule | PMID
ALLTN: Allantoinase | Allantoin + H2O → Allantoate + H+ | cytosol | 3.5.2.5 | WP_028465727.1 or WP_028467154.1 | -
CYNTAH: Cyanate aminohydrolase | Cyanate + 3 H+ + Bicarbonate → 2 CO2 + Ammonium | cytosol | 4.2.1.104 | WP_028466688.1 | -
GLMS_syn: L-glutamate ferredoxin oxidoreductase | 2-Oxoglutarate + L-Glutamine + 2 H+ + 2 Reduced ferredoxin → 2 L-Glutamate + 2 Oxidized ferredoxin | cytosol | 1.4.7.1 | WP_051285409.1 | -
GLYCL_2: GLYCL 2 | CO2 + 5,10-Methylenetetrahydrofolate + NADH + Ammonium → Glycine + NAD+ + 5,6,7,8-Tetrahydrofolate | cytosol | 2.1.2.10 | WP_028465009.1 or WP_028466826.1 or WP_028466835.1 | -
NO3R1bpp: Nitrate reductase (Ubiquinol-8) | Ubiquinol-8 [cytosol] + Nitrate [periplasm] → Ubiquinone-8 [cytosol] + H2O [periplasm] + Nitrite [periplasm] | several | - | WP_028465434.1 and WP_028465435.1 and WP_028465436.1 | -
NO3R2bpp: Nitrate reductase (Menaquinol-8) (periplasm) | Menaquinol 8 [cytosol] + Nitrate [periplasm] → Menaquinone 8 [cytosol] + H2O [periplasm] + Nitrite [periplasm] | several | 1.7.99.4 | WP_028465434.1 and WP_028465435.1 and WP_028465436.1 | -
NODOx: Nitric oxide dioxygenase | NADH + 2 Nitric oxide + 2 O2 → H+ + NAD+ + 2 Nitrate | cytosol | 1.14.12.17 | WP_028465665.1 | -
NAR_syn: Ferredoxin-nitrate reductase | 2 H+ + Nitrate + 2 Reduced ferredoxin → H2O + Nitrite + 2 Oxidized ferredoxin | cytosol | 1.7.7.2 | WP_028466698.1 | -
NODOy: Nitric oxide dioxygenase | NADPH + 2 Nitric oxide + 2 O2 → H+ + NADP+ + 2 Nitrate | cytosol | 1.14.12.17 | WP_028465665.1 | -
UGLYCH: Ureidoglycolate hydrolase | 2 H+ + H2O + (-)-Ureidoglycolate → CO2 + Glyoxylate + 2 Ammonium | cytosol | 3.5.3.19 | WP_028465729.1 | -

Genes: WP_028465727.1, WP_028467154.1, WP_028466688.1, WP_051285409.1, WP_028465009.1, WP_028466826.1, WP_028466835.1, WP_028466698.1, WP_028465434.1, WP_028465435.1, WP_028465436.1, WP_028465665.1, WP_028465729.1